EMBL GEMs Corynebacterium diphtheriae NCTC11397: Glyoxylate Metabolism
Organism: Corynebacterium diphtheriae NCTC11397
4 reactions and 2 genes.
The model file names no subsystems; reactions are grouped by the subsystem or pathway that their identifiers have in BiGG, VMH, KEGG or MetaCyc, so a group may be only a fragment of its pathway.

1. Glycerate kinase, EC 2.7.1.31
   ATP + (R)-Glycerate -> 3-Phospho-D-glycerate + ADP + H+  (cytosol)
   Genes: AT687_RS07560

2. Glycolate dehydrogenase (NAD), EC 1.1.1.79
   Glyoxylate + H+ + NADH -> Glycolate + NAD+  (cytosol)
   Genes: AT687_RS03925

3. Glycolate dehydrogenase (NADP), EC 1.1.1.79
   Glyoxylate + H+ + NADPH -> Glycolate + NADP+  (cytosol)
   Genes: AT687_RS03925

4. OXACOAL, EC 6.2.1.8
   ATP + CoA + Oxalate -> AMP + Oxalyl-CoA + Diphosphate  (cytosol)